# Solute transport > carrier-mediated transport > MFS superfamily > SP family

Organism: Micromonas commoda
Source: MapMan bin assignment (PLAZA 5.0)

Solute transport > carrier-mediated transport > MFS superfamily > SP family > hexose transporter (SGB/GlcT) (2):
MCO01G618, MCO12G446

Solute transport > carrier-mediated transport > MFS superfamily > SP family > hexose transporter (VGT) (1):
- MCO07G165

Solute transport > carrier-mediated transport > MFS superfamily > SP family > polyol/monosaccharide transporter (PLT) (1):
- MCO12G068

Identifier: 24.2.2.1
Parent bin: Solute transport > carrier-mediated transport > MFS superfamily
Child terms with annotated genes: Solute transport > carrier-mediated transport > MFS superfamily > SP family > hexose transporter (SGB/GlcT) (2); Solute transport > carrier-mediated transport > MFS superfamily > SP family > hexose transporter (VGT) (1); Solute transport > carrier-mediated transport > MFS superfamily > SP family > polyol/monosaccharide transporter (PLT) (1)
